One subsystem of Path2Models BMID000000141336, a genome-scale metabolic model of Ricinus communis: 24 reactions and 40 genes.
The model assigns no subsystems; reactions are grouped by the KEGG pathway of their KEGG reaction, so a group may be only a fragment of its pathway. Arrows are two-way because the pipeline did not curate directions.

1. D-glyceraldehyde-3-phosphate aldose-ketose-isomerase, EC 5.3.1.1
   glycerone phosphate ⇌ D-glyceraldehyde 3-phosphate  (intracellular)
   Genes: LOC8261657 or LOC8285143

2. myo-Inositol:oxygen oxidoreductase, EC 1.13.99.1
   H(+) + H2O + D-glucopyranuronate ⇌ myo-inositol + dioxygen  (intracellular)
   Genes: LOC8265114 or LOC8281597

3. 1D-myo-Inositol 4-phosphate phosphohydrolase, EC 3.1.3.25
   H2O + 1D-myo-inositol 4-phosphate(2-) ⇌ myo-inositol + phosphate  (intracellular)
   Genes: LOC8285763 or LOC8259824

4. 1D-myo-Inositol 3-phosphate phosphohydrolase, EC 3.1.3.25
   H2O + 1D-myo-inositol 3-phosphate(2-) ⇌ myo-inositol + phosphate  (intracellular)
   Genes: LOC8285763 or LOC8259824

5. 1D-myo-Inositol 1-phosphate phosphohydrolase, EC 3.1.3.25
   H2O + 1D-myo-inositol 1-phosphate(2-) ⇌ myo-inositol + phosphate  (intracellular)
   Genes: LOC8285763 or LOC8259824

6. CDP-diacylglycerol:myo-inositol 3-phosphatidyltransferase, EC 2.7.8.11
   H(+) + CMP + a 1-phosphatidyl-1D-myo-inositol ⇌ myo-inositol + a CDP-diacylglycerol  (intracellular)
   Genes: LOC8270671

7. ATP:1D-myo-inositol-1,4,5-trisphosphate 6-phosphotransferase, EC 2.7.1.134, 2.7.1.151
   H(+) + ADP + myo-inositol 1,3,4,5,6-pentakisphosphate(10-) ⇌ 1D-myo-inositol 1,4,5,6-tetrakisphosphate(8-) + ATP  (intracellular)
   Genes: LOC8275463

8. ATP:1D-myo-inositol-1,4,5-trisphosphate 6-phosphotransferase, EC 2.7.1.151
   H(+) + 1D-myo-inositol 1,4,5,6-tetrakisphosphate(8-) + ADP ⇌ 1D-myo-inositol 1,4,5-trisphosphate + ATP  (intracellular)
   Genes: LOC8275463

9. 1-Phosphatidyl-1D-myo-inositol-4,5-bisphosphate inositoltrisphosphohydrolase, EC 3.1.4.11
   H2O + 1-phosphatidyl-1D-myo-inositol 3,4-bisphosphate ⇌ H(+) + 1D-myo-inositol 1,4,5-trisphosphate + 1,2-diacyl-sn-glycerol  (intracellular)
   Genes: LOC8277605 or LOC8277606 or LOC8286460 or LOC8286461 or LOC8286462 or LOC8285994

10. 1-Phosphatidyl-D-myo-inositol inositolphosphohydrolase, EC 3.1.4.3, 4.6.1.13
   H2O + a 1-phosphatidyl-1D-myo-inositol ⇌ 1,2-diacyl-sn-glycerol + 1D-myo-inositol 1-phosphate(2-)  (intracellular)
   Genes: LOC8286441 or LOC8258213 or LOC8269216 or LOC8284265

11. Phosphatidylinositol-3,4,5-trisphosphate 3-phosphohydrolase, EC 3.1.3.67, 3.1.3.86
   H2O + 1-phosphatidyl-1D-myo-inositol 3,4,5-trisphosphate ⇌ 1-phosphatidyl-1D-myo-inositol 3,4-bisphosphate + phosphate  (intracellular)
   Genes: LOC8281266 or LOC8288143 or LOC8286421

12. ATP:1-phosphatidyl-1D-myo-inositol-4-phosphate 5-phosphotransferase, EC 2.7.1.154, 2.7.1.68
   H(+) + 1-phosphatidyl-1D-myo-inositol 3,4-bisphosphate + ADP ⇌ 1-phosphatidyl-1D-myo-inositol 4-phosphate + ATP  (intracellular)
   Genes: LOC8270491 or LOC8274135 or LOC8285184 or LOC8283966 or LOC8270872 or LOC8287614

13. ATP:1-Phosphatidyl-1D-myo-inositol 4-phosphotransferase, EC 2.7.1.67
   H(+) + 1-phosphatidyl-1D-myo-inositol 4-phosphate + ADP ⇌ ATP + a 1-phosphatidyl-1D-myo-inositol  (intracellular)
   Genes: LOC8279523 or LOC8259149

14. ATP:1-phosphatidyl-1D-myo-inositol 3-phosphotransferase, EC 2.7.1.137
   H(+) + 1-phosphatidyl-1D-myo-inositol 5-phosphate(3-) + ADP ⇌ ATP + a 1-phosphatidyl-1D-myo-inositol  (intracellular)
   Genes: LOC8282588

15. 1-Phosphatidyl-1D-myo-inositol 3-phosphate 3-phosphohydrolase, EC 3.1.3.-, 3.1.3.64
   H2O + 1-phosphatidyl-1D-myo-inositol 5-phosphate(3-) ⇌ a 1-phosphatidyl-1D-myo-inositol + phosphate  (intracellular)
   Genes: LOC8282588

16. Phosphatidyl-myo-inositol-4,5-bisphosphate 4-phosphohydrolase, EC 3.1.3.36, 3.1.3.64
   H2O + 1-phosphatidyl-1D-myo-inositol 3,4-bisphosphate ⇌ 1-phosphatidyl-1D-myo-inositol 4-phosphate + phosphate  (intracellular)
   Genes: LOC8270491 or LOC8274135 or LOC8285184 or LOC8283966 or LOC8270872 or LOC8287614

17. ATP:1D-myo-inositol-1,3,4-trisphosphate 5-phosphotransferase, EC 2.7.1.134, 2.7.1.159
   H(+) + 1D-myo-inositol 1,3,4,5-tetrakisphosphate(8-) + ADP ⇌ ATP + 1D-myo-inositol 1,3,4-trisphosphate(6-)  (intracellular)
   Genes: LOC8280498 or LOC8268910 or LOC8288086

18. ATP:1D-myo-inositol-1,3,4-trisphosphate 6-phosphotransferase, EC 2.7.1.127, 2.7.1.134, 2.7.1.159
   H(+) + ADP + myo-inositol 1,3,4,6-tetrakisphosphate(8-) ⇌ ATP + 1D-myo-inositol 1,3,4-trisphosphate(6-)  (intracellular)
   Genes: LOC8280498 or LOC8268910 or LOC8288086

19. ATP:1D-myo-inositol-1,3,4,6-tetrakisphosphate 5-phosphotransferase, EC 2.7.1.140
   H(+) + ADP + myo-inositol 1,3,4,5,6-pentakisphosphate(10-) ⇌ ATP + myo-inositol 1,3,4,6-tetrakisphosphate(8-)  (intracellular)
   Genes: LOC8275463

20. ATP:1D-myo-inositol-3,4,5,6-tetrakisphosphate 1-phosphotransferase, EC 2.7.1.134, 2.7.1.151
   H(+) + ADP + myo-inositol 1,3,4,5,6-pentakisphosphate(10-) ⇌ 1D-myo-inositol 3,4,5,6-tetrakisphosphate(8-) + ATP  (intracellular)
   Genes: LOC8280498 or LOC8268910 or LOC8288086

21. 1D-myo-inositol-3-phosphate lyase (isomerizing), EC 5.5.1.4
   beta-D-glucose 6-phosphate(2-) ⇌ 1D-myo-inositol 3-phosphate(2-)  (intracellular)
   Genes: LOC8273270

22. ATP:1-phosphatidyl-1D-myo-inositol-3-phosphate 5-phosphotransferase, EC 2.7.1.150
   H(+) + ADP + 1-phosphatidyl-1D-myo-inositol 3,5-bisphosphate ⇌ ATP + 1-phosphatidyl-1D-myo-inositol 5-phosphate(3-)  (intracellular)
   Genes: LOC8276557 or LOC8273034 or LOC8259035 or LOC8258179

23. 3-Oxopropanoate:NAD+ oxidoreductase (decarboxylating, CoA-acetylating), EC 1.2.1.-, 1.2.1.18, 1.2.1.27
   CoA + 3-oxopropanoate + NAD(+) ⇌ NADH(2-) + CO(2) + acetyl-CoA(4-)  (intracellular)
   Genes: LOC8279211 or LOC8279212

24. 3-Oxopropanoate:NADP+ oxidoreductase (decarboxylating, CoA-acetylating), EC 1.2.1.-, 1.2.1.18
   CO(2) + acetyl-CoA(4-) + NADPH ⇌ CoA + 3-oxopropanoate + NADP(+)  (intracellular)
   Genes: LOC8279211 or LOC8279212

Subsystem: Inositol phosphate metabolism